MapMan bin: Protein biosynthesis > ribosome biogenesis > small ribosomal subunit (SSU) > SSU processome > pre-40S ribosomal subunit nuclear assembly > assembly factor (RRP5)
Species: Olea europaea
Database: MapMan bin assignment (PLAZA 5.0)
Identifier: 17.1.3.2.1.9
Parent bin: Protein biosynthesis > ribosome biogenesis > small ribosomal subunit (SSU) > SSU processome > pre-40S ribosomal subunit nuclear assembly

Genes assigned to this bin (1):
- Oeu046733.1
